Vitamin B6 metabolism in Methanocella arvoryzae MRE50
Subsystem of KBase model GCF_000063445.1, a genome-scale metabolic model of Methanocella arvoryzae MRE50. It holds 4 reactions and 8 genes.
The model file names no subsystems; reactions are grouped by the subsystem or pathway that their identifiers have in BiGG, VMH, KEGG or MetaCyc, so a group may be only a fragment of its pathway.

1. Pyridoxamine-5'-phosphate:oxygen oxidoreductase (deaminating) (rxn00208_c0), EC 1.4.3.5
   H2O + O2 + Pyridoxamine phosphate → NH3 + Pyridoxal phosphate + H2O2  (cytosol)
   Genes: RCI_RS08725 and RCI_RS04435 and RCI_RS15555 and RCI_RS14670 and RCI_RS01190

2. O-Phospho-4-hydroxy-L-threonine phospho-lyase (adding water) (rxn03446_c0), EC 4.2.3.1
   H2O + 4-(Phosphonooxy)-threonine → Phosphate + 4-Hydroxy-L-threonine  (cytosol)
   Genes: thrC [RCI_RS14255]

3. Pyridoxal 5-phosphate synthase (rxn05144_c0)
   L-Glutamine + Glyceraldehyde3-phosphate + D-Ribulose5-phosphate → 3 H2O + Phosphate + Pyridoxal phosphate + L-Glutamate + H+  (cytosol)
   Genes: pdxT [RCI_RS14015] or pdxS [RCI_RS02175]

4. Pyridoxine 5-phosphate:oxygen oxidoreductase (deaminating) (rxn00209_c0), EC 1.4.3.5
   O2 + Pyridoxine phosphate → Pyridoxal phosphate + H2O2  (cytosol)
   Genes: RCI_RS08725 and RCI_RS04435 and RCI_RS15555 and RCI_RS14670 and RCI_RS01190

Genes: RCI_RS08725, RCI_RS04435, RCI_RS15555, RCI_RS14670, RCI_RS01190, thrC, pdxT, pdxS